spermidine biosynthesis I

Organism: Rosa multiflora
Source: RmultifloraCyc enzyme list, placed on PMN pathways by enzyme name (computationally predicted pathway/genome database)

Reaction steps:
1. S-adenosyl-L-methionine + H+ => S-adenosyl 3-(methylsulfanyl)propylamine + CO2 (EC 4.1.1.50; SAMDECARB-RXN)
   enzyme: S-adenosylmethionine decarboxylase, encoded by RMU_CO8473325.1_G000001, RMU_SC0001837.1_G000002, RMU_SC0003265.1_G000008, RMU_SSC0000432.1_G000023
2. putrescine + S-adenosyl 3-(methylsulfanyl)propylamine => H+ + spermidine + S-methyl-5'-thioadenosine (EC 2.5.1.16; SPERMIDINESYN-RXN)
   enzyme: spermidine synthase, encoded by RMU_SC0015522.1_G000006, RMU_SC0000082.1_G000085, RMU_SC0015881.1_G000007, RMU_SC0037536.1_G000001, RMU_SC0037537.1_G000001, RMU_SC0002040.1_G000029, RMU_SC0002888.1_G000005, RMU_SC0004494.1_G000004

Genes (12): RMU_CO8473325.1_G000001, RMU_SC0001837.1_G000002, RMU_SC0003265.1_G000008, RMU_SSC0000432.1_G000023, RMU_SC0015522.1_G000006, RMU_SC0000082.1_G000085, RMU_SC0015881.1_G000007, RMU_SC0037536.1_G000001, RMU_SC0037537.1_G000001, RMU_SC0002040.1_G000029, RMU_SC0002888.1_G000005, RMU_SC0004494.1_G000004

Identifier: BSUBPOLYAMSYN-PWY
Synonyms: arginine degradation to spermidine; spermidine biosynthesis
Pathway class: Spermidine Biosynthesis
Part of: L-methionine salvage cycle I (bacteria and plants); superpathway of polyamine biosynthesis II; superpathway of polyamine biosynthesis
Linked pathways: putrescine -> putrescine biosynthesis I -> putrescine biosynthesis III; S-adenosyl-L-methionine -> S-adenosyl-L-methionine biosynthesis
Evidence in the reference record: experimental

Summary (from the reference record of this pathway):
General Information: The polyamines (the most common of which are putrescine, spermidine and spermine) are a group of positively charged organic polycations that are involved in many biological processes, including binding to nucleic acids, stabilizing membranes, and stimulating several enzymes. In plants, polyamines have been involved in senescence and morphogenesis [PMID 11537482]. Their specific molecular functions in vivo are however not yet fully understood. putrescine and spermidine are found in all life forms, and spermine is found mostly in eukaryotes. spermidine is formed by the addition of a propylamine moiety to putrescine, catalyzed by an aminopropyltransferase termed spermidine synthase. The propylamine group is transferred from S-adenosyl 3-(methylthio)propylamine, which is produced by the action of the pyruvoyl-containing enzyme adenosylmethionine decarboxylase. The other product of the aminopropyltransferase reaction is S-methyl-5'-thioadenosine (MTA), which is recycled back to L-methionine.
